AGORA2 Natranaerovirga pectinivora DSM 24629: Heme synthesis
Organism: Natranaerovirga pectinivora DSM 24629
5 reactions and 5 genes.
Reactions are grouped by the subsystem they have in other AGORA2 strains.

reaction | equation | compartment | EC | gene rule | PMID
Coproporphyrinogen Oxidase (O2 Required) | Coproporphyrinogen III + 2 H+ + O2 -> 2 CO2 + 2 H2O + Protoporphyrinogen IX | cytoplasm | 1.3.3.3 | Natranaerovirga_pectinivora_DSM_24629__.RAST.CDS.166 | -
glutamate-1-semialdehyde aminotransferase | L-Glutamate 1-semialdehyde <-> 5-Amino-4-oxopentanoate | cytoplasm | 5.4.3.8 | Natranaerovirga_pectinivora_DSM_24629__.RAST.CDS.1930 | -
Porphobilinogen Synthase | 2 5-Amino-4-oxopentanoate -> 2 H2O + H+ + Porphobilinogen | cytoplasm | 4.2.1.24 | Natranaerovirga_pectinivora_DSM_24629__.RAST.CDS.1929 | -
Hydroxymethylbilane Synthase | H2O + 4 Porphobilinogen -> Hydroxymethylbilane + 4 Ammonium | cytoplasm | 2.5.1.61, 4.3.1.8 | Natranaerovirga_pectinivora_DSM_24629__.RAST.CDS.1927 | -
Uroporphyrinogen-Iii Synthase | Hydroxymethylbilane -> H2O + Uroporphyrinogen III | cytoplasm | 4.2.1.75 | Natranaerovirga_pectinivora_DSM_24629__.RAST.CDS.1928 | -

Genes: Natranaerovirga_pectinivora_DSM_24629__.RAST.CDS.166, Natranaerovirga_pectinivora_DSM_24629__.RAST.CDS.1930, Natranaerovirga_pectinivora_DSM_24629__.RAST.CDS.1927, Natranaerovirga_pectinivora_DSM_24629__.RAST.CDS.1929, Natranaerovirga_pectinivora_DSM_24629__.RAST.CDS.1928